Pathway: Valine, leucine and isoleucine degradation - Macrococcus psychrotolerans
KEGG pathway mpsh00280
Organism: Macrococcus psychrotolerans (Prokaryotes > Bacteria > Bacilli > Macrococcus)
Derived from the reference map by orthology, which does not show that the pathway is active here.
Only part of this genome's gene assignments is listed here.
Class: Metabolism > Amino acid metabolism

Reactions
  L-Leucine <=> 4-Methyl-2-oxopentanoate. L-Leucine + 2-Oxoglutarate <=> 4-Methyl-2-oxopentanoate + L-Glutamate (R01090, EC 2.6.1.42). Catalysed by branched-chain amino acid aminotransferase: QA539_09975.
  Enzyme N6-(dihydrolipoyl)lysine => Enzyme N6-(lipoyl)lysine. Enzyme N6-(dihydrolipoyl)lysine + NAD+ <=> Enzyme N6-(lipoyl)lysine + NADH + H+ (R07618, EC 1.8.1.4). Catalysed by dihydrolipoyl dehydrogenase: lpdA (QA539_01590), lpdA (QA539_03935).
  L-Leucine <=> 4-Methyl-2-oxopentanoate. L-Leucine + H2O + NAD+ <=> 4-Methyl-2-oxopentanoate + Ammonia + NADH + H+ (R01088, EC 1.4.1.9). Catalysed by leucine dehydrogenase: QA539_06005.
  (S)-Methylmalonate semialdehyde => Methylmalonate. (S)-Methylmalonate semialdehyde + NAD+ + H2O <=> Methylmalonate + NADH + H+ (R03869, EC 1.2.1.3). Catalysed by aldehyde dehydrogenase (NAD+): QA539_02225.
  L-Valine <=> 3-Methyl-2-oxobutanoic acid. L-Valine + 2-Oxoglutarate <=> 3-Methyl-2-oxobutanoic acid + L-Glutamate (R01214, EC 2.6.1.42). Catalysed by branched-chain amino acid aminotransferase: QA539_09975.
  L-Valine <=> 3-Methyl-2-oxobutanoic acid. L-Valine + H2O + NAD+ <=> 3-Methyl-2-oxobutanoic acid + Ammonia + NADH + H+ (R01434, EC 1.4.1.9). Catalysed by leucine dehydrogenase: QA539_06005.
  L-Isoleucine <=> (S)-3-Methyl-2-oxopentanoic acid. L-Isoleucine + 2-Oxoglutarate <=> (S)-3-Methyl-2-oxopentanoic acid + L-Glutamate (R02199, EC 2.6.1.42). Catalysed by branched-chain amino acid aminotransferase: QA539_09975.
